Kineothrix sp. MB12-C1
======================

Carbohydrate-active enzymes of this genome, by CAZy family (locus or protein name [GenBank protein]).
Taxonomy ID: 3070215
Lineage: cellular organisms; Bacteria; Bacillati; Bacillota; Clostridia; Lachnospirales; Lachnospiraceae; Kineothrix; unclassified Kineothrix
Glycoside Hydrolases (GH) in 111 proteins; GlycosylTransferases (GT) in 75 proteins; Polysaccharide Lyases (PL) in 2 proteins; Carbohydrate Esterases (CE) in 6 proteins; Carbohydrate-Binding Modules (CBM) in 21 proteins

GH1
  RBB56_16320 [WMC92386.1]
  RBB56_11500 [WMC91498.1]
  RBB56_14975 [WMC92141.1]
  RBB56_06515 [WMC93911.1]
  RBB56_13545 [WMC91883.1]
  RBB56_11785 [WMC91548.1]
  RBB56_04120 [WMC93479.1]
GH2
  RBB56_11225 [WMC91447.1]
  RBB56_01460 [WMC92983.1]
  RBB56_00865 [WMC92871.1]
  RBB56_04985 [WMC93636.1]
GH3
  RBB56_07370 [WMC94073.1]
  RBB56_14305 [WMC92024.1]
  RBB56_07375 [WMC94074.1]
  RBB56_02185 [WMC94407.1]
  RBB56_17460 [WMC92594.1]
  RBB56_07385 [WMC94076.1]
  RBB56_09450 [WMC94464.1]
GH5
  RBB56_13625 [WMC91899.1]
  RBB56_12720 [WMC91724.1]
GH8
  RBB56_03280 [WMC93320.1]
GH9
  RBB56_07230 (fragment) [WMC94045.1]
GH13
  RBB56_13375 [WMC91849.1]
  RBB56_03600 (GtfA) [WMC93379.1]
  RBB56_13380 [WMC91850.1]
  RBB56_13700 [WMC91912.1]
  RBB56_04105 [WMC93476.1]
  RBB56_00220 (fragment) [WMC92747.1]
  RBB56_00225 (fragment) [WMC92748.1]
  RBB56_17565 [WMC92611.1]
  RBB56_05260 [WMC93682.1]
  RBB56_11580 (TreC) [WMC91512.1]
GH16+CBMnc+CBM4+CBMnc+CBMnc
  RBB56_08455 [WMC94274.1]
GH18
  RBB56_05510 [WMC93716.1]
  RBB56_07670 [WMC94132.1]
GH18+CBM5
  RBB56_05255 [WMC93681.1]
GH18+CBM5+CBM5
  RBB56_03540 [WMC93369.1]
GH25
  RBB56_02435 [WMC93166.1]
  RBB56_12915 [WMC91763.1]
  RBB56_17835 [WMC92655.1]
  RBB56_10350 [WMC91285.1]
  RBB56_15870 (fragment) [WMC92304.1]
  RBB56_16525 [WMC92424.1]
  RBB56_12900 [WMC91760.1]
GH28
  RBB56_13875 [WMC91946.1]
  RBB56_08190 [WMC94223.1]
GH31
  RBB56_09735 [WMC91168.1]
  RBB56_13620 (YicI) [WMC91898.1]
  RBB56_06955 [WMC93993.1]
  RBB56_14095 (YicI) [WMC91984.1]
  RBB56_09745 (YicI) [WMC91170.1]
  RBB56_13790 [WMC91929.1]
GH32
  RBB56_02880 [WMC93245.1]
  RBB56_03390 (fragment) [WMC93339.1]
GH33
  RBB56_03605 [WMC93380.1]
GH36
  RBB56_11325 [WMC91466.1]
  RBB56_11660 [WMC91526.1]
  RBB56_08010 [WMC94197.1]
  RBB56_04115 [WMC93478.1]
  RBB56_13870 [WMC91945.1]
  RBB56_11725 [WMC91539.1]
GH42
  RBB56_05670 [WMC93747.1]
  RBB56_04945 [WMC93628.1]
  RBB56_03090 [WMC93284.1]
GH43
  RBB56_11695 [WMC91533.1]
  RBB56_02930 [WMC93253.1]
  RBB56_11610 [WMC91516.1]
  RBB56_11605 [WMC91515.1]
GH43+CBM91
  RBB56_13805 [WMC91932.1]
  RBB56_12690 [WMC91719.1]
GH43+CBMnc
  RBB56_03285 [WMC94420.1]
GH51
  RBB56_11615 [WMC91517.1]
  RBB56_11220 [WMC91446.1]
  RBB56_11930 [WMC91576.1]
  RBB56_11600 [WMC91514.1]
GH53
  RBB56_05665 [WMC93746.1]
GH65
  RBB56_08205 [WMC94226.1]
  RBB56_08210 [WMC94227.1]
GH66
  RBB56_05265 [WMC93683.1]
GH67
  RBB56_03270 [WMC93318.1]
GH73
  RBB56_04160 [WMC93487.1]
  RBB56_12725 [WMC91725.1]
  RBB56_10275 [WMC91270.1]
GH77
  RBB56_04845 (MalQ) [WMC93612.1]
GH88
  RBB56_13815 [WMC91934.1]
  RBB56_15305 [WMC92200.1]
  RBB56_07710 [WMC94140.1]
GH94
  RBB56_05195 [WMC93670.1]
  RBB56_04920 [WMC93623.1]
  RBB56_13415 [WMC91857.1]
GH105
  RBB56_12500 [WMC91681.1]
GH112
  RBB56_07265 (GnpA) [WMC94052.1]
GH120
  RBB56_12715 [WMC91723.1]
GH126
  RBB56_05575 [WMC93729.1]
GH127
  RBB56_07970 [WMC94190.1]
  RBB56_03855 [WMC93428.1]
  RBB56_03830 [WMC93423.1]
GH130
  RBB56_11765 [WMC94485.1]
  RBB56_11760 [WMC94484.1]
GH161
  RBB56_04915 [WMC93622.1]
GH170
  RBB56_02965 [WMC93260.1]
GH190
  RBB56_14425 [WMC92043.1]
GT1
  RBB56_11045 [WMC91411.1]
GT2
  RBB56_12835 [WMC91747.1]
  RBB56_12205 [WMC91624.1]
  RBB56_12240 [WMC91631.1]
  RBB56_12305 (PseH) [WMC91642.1]
  RBB56_12175 [WMC91618.1]
  RBB56_12795 [WMC91739.1]
  RBB56_12590 [WMC91699.1]
  RBB56_15615 [WMC92258.1]
  RBB56_12620 [WMC91705.1]
  RBB56_14255 [WMC92015.1]
  RBB56_12800 [WMC91740.1]
  RBB56_06340 [WMC93877.1]
  RBB56_06285 [WMC93867.1]
  RBB56_12975 [WMC91775.1]
  RBB56_06270 [WMC93864.1]
  RBB56_12460 [WMC91673.1]
  RBB56_14600 [WMC92076.1]
  RBB56_15600 [WMC92255.1]
  RBB56_05565 [WMC93727.1]
  RBB56_12220 [WMC91627.1]
  RBB56_12645 [WMC91710.1]
  RBB56_12740 [WMC91728.1]
  RBB56_12180 [WMC91619.1]
  RBB56_06280 [WMC93866.1]
  RBB56_12960 [WMC91772.1]
  RBB56_13165 [WMC91809.1]
  RBB56_05585 [WMC94442.1]
  RBB56_06275 [WMC93865.1]
  RBB56_12415 [WMC91664.1]
  RBB56_12490 [WMC91679.1]
  RBB56_05785 [WMC93768.1]
  RBB56_12955 [WMC91771.1]
GT2+GT2
  RBB56_12940 [WMC91768.1]
  RBB56_12945 [WMC91769.1]
GT2+GTnc
  RBB56_12595 [WMC91700.1]
GT4
  RBB56_15540 (fragment) [WMC92246.1]
  RBB56_12535 [WMC91688.1]
  RBB56_12480 [WMC91677.1]
  RBB56_12515 [WMC91684.1]
  RBB56_12395 [WMC91660.1]
  RBB56_12520 [WMC91685.1]
  RBB56_12380 [WMC91657.1]
  RBB56_12540 [WMC91689.1]
  RBB56_12585 [WMC91698.1]
  RBB56_12580 [WMC91697.1]
  RBB56_12370 [WMC91655.1]
  RBB56_12575 [WMC91696.1]
  RBB56_12215 [WMC91626.1]
  RBB56_12375 [WMC91656.1]
  RBB56_12340 [WMC91649.1]
  RBB56_12485 [WMC91678.1]
  RBB56_15590 [WMC92253.1]
  RBB56_15555 (fragment) [WMC92248.1]
  RBB56_12210 [WMC91625.1]
GT5
  RBB56_01160 (GlgA) [WMC92928.1]
GT11
  RBB56_12505 [WMC91682.1]
  RBB56_12440 [WMC91669.1]
  RBB56_12410 [WMC91663.1]
GT17
  RBB56_12430 [WMC91667.1]
GT26
  RBB56_12015 (fragment) [WMC91589.1]
GT26+GT26
  RBB56_12730 [WMC91726.1]
GT28
  RBB56_09610 [WMC91143.1]
GT35
  RBB56_07340 [WMC94067.1]
  RBB56_04900 (fragment) [WMC94439.1]
GT51
  RBB56_02160 [WMC93115.1]
GT101
  RBB56_12545 [WMC91690.1]
GT119
  RBB56_00320 [WMC92767.1]
  RBB56_00755 [WMC92850.1]
GTnc
  RBB56_12550 [WMC91691.1]
  RBB56_12530 [WMC91687.1]
  RBB56_05580 (WecB) [WMC93730.1]
  RBB56_12195 [WMC91622.1]
  RBB56_12250 (PseG) [WMC91633.1]
PL12
  RBB56_15310 [WMC92201.1]
PL33
  RBB56_15315 [WMC92202.1]
CE2
  RBB56_11770 [WMC91545.1]
CE4
  RBB56_03675 [WMC93393.1]
  RBB56_13125 [WMC91801.1]
  RBB56_00555 (PdaA) [WMC94395.1]
CE9
  RBB56_17675 (NagA) [WMC92626.1]
CE17
  RBB56_11775 [WMC91546.1]
CBM32
  RBB56_08185 [WMC94222.1]
CBM34+GH13
  RBB56_07920 [WMC94180.1]
  RBB56_07405 [WMC94080.1]
  RBB56_09965 [WMC91211.1]
CBM48
  RBB56_00215 (fragment) [WMC92746.1]
CBM48+GH13
  RBB56_16975 (GlgB) [WMC94548.1]
  RBB56_08925 (GlgB) [WMC94356.1]
  RBB56_18100 [WMC92701.1]
  RBB56_09460 [WMC94465.1]
CBM50
  RBB56_06775 [WMC93958.1]
  RBB56_07190 [WMC94039.1]
  RBB56_09160 [WMC91063.1]
CBM50+CBM50+GH18
  RBB56_10730 [WMC91354.1]
CBM50+GH18
  RBB56_06830 [WMC93969.1]